Adenosylcobalamin biosynthesis in Limnovirga soli

Class: Cofactor biosynthesis. Proteins placed by automatic annotation (unreviewed entries).

Sub-pathway: adenosylcobalamin from cob(II)yrinate a,c-diamide
Step 2 of 7: corrinoid adenosyltransferase (EC 2.5.1.17). Genes: GD597_20545 (A0A8J8FHS3)
  2 cob(II)alamin + reduced [electron-transfer flavoprotein] + 2 ATP = 2 adenosylcob(III)alamin + 2 triphosphate + oxidized [electron-transfer flavoprotein] + 3 H(+) [RHEA:28671]
  2 cob(II)yrinate a,c diamide + reduced [electron-transfer flavoprotein] + 2 ATP = 2 adenosylcob(III)yrinate a,c-diamide + 2 triphosphate + oxidized [electron-transfer flavoprotein] + 3 H(+) [RHEA:11528]
